Regulon: LOC103856660 targets
Species: Brassica rapa
Database: PlantRegMap
Product: transcription factor DIVARICATA
Method: promoter motif matches that lie in conserved elements or pass the FunTFBS conservation filter

Targets with a functional binding site (FunTFBS) (50):
LOC103828152, LOC103830600, LOC103830601, LOC103830662, LOC103831022, LOC103831034, LOC103832057, LOC103832169, LOC103832724, LOC103833701, LOC103833703, LOC103833968, LOC103834098, LOC103834099, LOC103834606, LOC103834938, LOC103836231, LOC103836959, LOC103837072, LOC103837567, LOC103837664, LOC103838086, LOC103838095, LOC103841271, LOC103842123,
LOC103842134, LOC103843071, LOC103843595, LOC103845592, LOC103847175, LOC103848405, LOC103850412, LOC103851410, LOC103852750, LOC103854302, LOC103857013, LOC103858614, LOC103858790, LOC103859629, LOC103860414, LOC103861031, LOC103862060, LOC103864560, LOC103866430, LOC103868076, LOC103869109, LOC103869287, LOC103870737, LOC103871678, LOC103873693

Targets with a motif in a conserved element (153):
LOC103849248, LOC103837409, LOC103851372, LOC103860995, LOC103831561, LOC103871498, LOC103828415, LOC103858384, LOC103833307, LOC103859790, LOC103872119, LOC103870535, LOC103856956, LOC103860994, LOC103859321, LOC103857679, LOC103858303, MIR5725, LOC103853670, LOC103874969, LOC103860855, LOC103836687, LOC103855224, LOC103834776, LOC103874665,
LOC103836471, LOC103872680, LOC103858845, LOC103874970, LOC103867881, LOC103869213, LOC103855556, LOC103839764, LOC103841153, LOC103847223, LOC103868164, LOC103873759, LOC103839669, LOC103833653, LOC103873128, LOC103843118, LOC103874200, LOC103834775, LOC103852182, LOC103871288, LOC103837063, LOC103841151, LOC103852955, LOC103837509, LOC103839247,
LOC103854451, LOC103851409, LOC103828373, MIR5720, LOC103850004, LOC103836849, LOC103865583, LOC103841088, LOC103836290, LOC103845262, LOC103859188, LOC103867504, LOC103869869, LOC103853139, LOC103861804, LOC103863666, LOC103854074, LOC103874856, LOC103828040, LOC103830650, LOC103843391, LOC103836667, LOC103869868, LOC103845289, LOC103852050,
LOC103869864, LOC103867465, LOC103843346, LOC103872121, LOC103847473, LOC103835829, LOC103842140, LOC103856552, LOC103871601, LOC103872767, LOC103836157, LOC103851849, LOC103864071, LOC103873821, LOC103849623, LOC103831977, LOC103868245, LOC103871831, LOC103828577, LOC103837815, LOC103828317, LOC103866106, LOC103862248, LOC103840120, LOC103842027,
LOC103858452, LOC103846636, LOC103861525, LOC103843791, LOC103843345, LOC103846197, LOC103869966, LOC103851491, LOC103843741, LOC103865885, LOC103856701, LOC103834999, LOC103830921, LOC103860609, LOC103837511, LOC103828753, LOC103828416, LOC103831192, LOC103842269, LOC103845618, LOC103846584, LOC103859575, LOC103870252, LOC103845258, LOC103866240,
LOC103841421, LOC103852223, LOC103858669, LOC103829700, LOC103866415, LOC103839677, LOC103866844, LOC103836470, LOC103852124, LOC103841090, LOC103845260, LOC103872774, LOC103857399, LOC103863079, LOC103858803, LOC103865432, LOC103873947, LOC103837285, LOC103870533, LOC103836715, LOC103862873, LOC103850305, LOC103839821, LOC103871728, LOC103866238,
MIR5713, LOC103841499, LOC103853207
